A KEGG organism pathway
Organism: Paraglaciecola sp. T6c (Prokaryotes > Bacteria > other Gammaproteobacteria > Paraglaciecola)
Projected from a reference pathway through KEGG orthologs, so not all of it need apply to this organism.

Reaction sequence 1:
(1) Pyruvate + Thiamin diphosphate => 2-(alpha-Hydroxyethyl)thiamine diphosphate. Pyruvate + Thiamin diphosphate <=> 2-(alpha-Hydroxyethyl)thiamine diphosphate + CO2 (R00014, EC 1.2.4.1). Catalysed by pyruvate dehydrogenase E1 component: Patl_1115, Patl_3350.
(2) 2-(alpha-Hydroxyethyl)thiamine diphosphate + Enzyme N6-(lipoyl)lysine <=> [Dihydrolipoyllysine-residue acetyltransferase] S-acetyldihydrolipoyllysine + Thiamin diphosphate (R03270, EC 1.2.4.1). Catalysed by pyruvate dehydrogenase E1 component: Patl_1115, Patl_3350.
(3) [Dihydrolipoyllysine-residue acetyltransferase] S-acetyldihydrolipoyllysine <=> Acetyl-CoA + Enzyme N6-(dihydrolipoyl)lysine. Acetyl-CoA + Enzyme N6-(dihydrolipoyl)lysine <=> CoA + [Dihydrolipoyllysine-residue acetyltransferase] S-acetyldihydrolipoyllysine (R02569, EC 2.3.1.12). Catalysed by pyruvate dehydrogenase E2 component (dihydrolipoyllysine-residue acetyltransferase): Patl_1114, Patl_3351.
- Alternative to steps 1-3: Pyruvate => Acetyl-CoA. Pyruvate + CoA + NAD+ <=> Acetyl-CoA + CO2 + NADH + H+ (R00209, EC 1.2.1.104). Catalysed by pyruvate dehydrogenase E1 component: Patl_1115, Patl_3350; dihydrolipoyl dehydrogenase: Patl_3352; pyruvate dehydrogenase E2 component (dihydrolipoyllysine-residue acetyltransferase): Patl_1114, Patl_3351.
(4) Enzyme N6-(dihydrolipoyl)lysine <=> Enzyme N6-(lipoyl)lysine. Enzyme N6-(dihydrolipoyl)lysine + NAD+ <=> Enzyme N6-(lipoyl)lysine + NADH + H+ (R07618, EC 1.8.1.4). Catalysed by dihydrolipoyl dehydrogenase: Patl_3352.

Reaction sequence 2:
(1) Acetyl-CoA <=> Acetyl phosphate. Acetyl-CoA + Orthophosphate <=> CoA + Acetyl phosphate (R00230, EC 2.3.1.8). Catalysed by phosphate acetyltransferase: Patl_2591.
(2) Acetyl phosphate <=> Acetate. ATP + Acetate <=> ADP + Acetyl phosphate (R00315, EC 2.7.2.1). Catalysed by acetate kinase: Patl_2590.

Reaction sequence 3:
(1) Phosphoenolpyruvate + CO2 => Oxaloacetate. Orthophosphate + Oxaloacetate <=> H2O + Phosphoenolpyruvate + CO2 (R00345, EC 4.1.1.31). Catalysed by phosphoenolpyruvate carboxylase: Patl_0606.
(2) Oxaloacetate <=> (S)-Malate. (S)-Malate + NAD+ <=> Oxaloacetate + NADH + H+ (R00342, EC 1.1.1.37). Catalysed by malate dehydrogenase: Patl_0539.

Further reactions:
- (S)-Malate <=> Pyruvate + CO2. (S)-Malate + NADP+ <=> Pyruvate + CO2 + NADPH + H+ (R00216, EC 1.1.1.40). Catalysed by malate dehydrogenase (oxaloacetate-decarboxylating)(NADP+): Patl_4187.
- Pyruvate <=> Phosphoenolpyruvate. ATP + Pyruvate + H2O <=> AMP + Phosphoenolpyruvate + Orthophosphate (R00199, EC 2.7.9.2). Catalysed by pyruvate, water dikinase: Patl_1744, Patl_2594.
- Phosphoenolpyruvate => Pyruvate. ATP + Pyruvate <=> ADP + Phosphoenolpyruvate (R00200, EC 2.7.1.40). Catalysed by pyruvate kinase: Patl_0968.
- Acetate <=> Acetyl adenylate. ATP + Acetate <=> Diphosphate + Acetyl adenylate (R00316, EC 6.2.1.1). Catalysed by acetyl-CoA synthetase: Patl_0521.
- Acetyl adenylate <=> Acetyl-CoA. Acetyl adenylate + CoA <=> AMP + Acetyl-CoA (R00236, EC 6.2.1.1). Catalysed by acetyl-CoA synthetase: Patl_0521.
- Acetyl-CoA => Acetoacetyl-CoA. 2 Acetyl-CoA <=> CoA + Acetoacetyl-CoA (R00238, EC 2.3.1.9). Catalysed by acetyl-CoA C-acetyltransferase: Patl_2923.
- Acetyl-CoA => (S)-Malate. (S)-Malate + CoA <=> Acetyl-CoA + H2O + Glyoxylate (R00472, EC 2.3.3.9). Catalysed by malate synthase: Patl_1213.
- (S)-Malate <=> Pyruvate. (S)-Malate + NAD+ <=> Pyruvate + CO2 + NADH + H+ (R00214, EC 1.1.1.38). Catalysed by malate dehydrogenase (oxaloacetate-decarboxylating): Patl_0724.
- Acetate <=> Acetyl-CoA. Succinyl-CoA + Acetate <=> Acetyl-CoA + Succinate (R10343, EC 2.8.3.18). Catalysed by succinyl-CoA:acetate CoA-transferase: Patl_3791.
- Acetyl-CoA => Malonyl-CoA. ATP + Acetyl-CoA + HCO3- <=> ADP + Orthophosphate + Malonyl-CoA (R00742, EC 6.4.1.2). Catalysed by acetyl-CoA carboxylase, biotin carboxylase subunit: Patl_0090; acetyl-CoA carboxylase carboxyl transferase subunit alpha: Patl_1265; acetyl-CoA carboxylase carboxyl transferase subunit beta: Patl_1605; acetyl-CoA carboxylase biotin carboxyl carrier protein: Patl_0089.
- Acetyl-CoA => alpha-Isopropylmalate. alpha-Isopropylmalate + CoA <=> Acetyl-CoA + 3-Methyl-2-oxobutanoic acid + H2O (R01213, EC 2.3.3.13). Catalysed by 2-isopropylmalate synthase: Patl_1479, Patl_3268.
- (R)-Lactate => Pyruvate. (R)-Lactate + Acceptor <=> Pyruvate + Reduced acceptor (R00297, EC 1.1.99.6). Catalysed by D-lactate dehydrogenase: Patl_2281.
- (R)-Lactate <=> Pyruvate. (R)-Lactate + NAD+ <=> Pyruvate + NADH + H+ (R00704, EC 1.1.1.28). Catalysed by D-lactate dehydrogenase: Patl_2088.
- Oxaloacetate <=> Phosphoenolpyruvate. ATP + Oxaloacetate <=> ADP + Phosphoenolpyruvate + CO2 (R00341, EC 4.1.1.49). Catalysed by phosphoenolpyruvate carboxykinase (ATP): Patl_2282.
- Phosphoenolpyruvate => Pyruvate. Nucleoside triphosphate + Pyruvate <=> NDP + Phosphoenolpyruvate (R02320, EC 2.7.1.40). Catalysed by pyruvate kinase: Patl_0968.
- Oxaloacetate => Pyruvate. Oxaloacetate + 2 Sodium cation <=> Pyruvate + CO2 + 2 Sodium cation (R12212, EC 7.2.4.2). Catalysed by oxaloacetate decarboxylase (Na+ extruding) subunit alpha: Patl_3012; oxaloacetate decarboxylase (Na+ extruding) subunit gamma: Patl_3013; carboxybiotin decarboxylase: Patl_3011.
- (S)-Malate <=> Fumarate. (S)-Malate <=> Fumarate + H2O (R01082, EC 4.2.1.2). Catalysed by fumarate hydratase, class I: Patl_1628; fumarate hydratase, class II: Patl_2056.
- Ethanol <=> Acetaldehyde. Ethanol + NADP+ <=> Acetaldehyde + NADPH + H+ (R00746, EC 1.1.1.2). Catalysed by alcohol/geraniol dehydrogenase (NADP+): Patl_2391; alcohol dehydrogenase (NADP+): Patl_1426.
- Acetaldehyde <=> Acetate. Acetaldehyde + NAD+ + H2O <=> Acetate + NADH + H+ (R00710, EC 1.2.1.3). Catalysed by aldehyde dehydrogenase (NAD+): Patl_3760.
- Acetaldehyde <=> Acetate. Acetaldehyde + NADP+ + H2O <=> Acetate + NADPH + H+ (R00711, EC 1.2.1.-). Catalysed by aldehyde dehydrogenase: Patl_1874.
- Ethanol <=> Acetaldehyde. Ethanol + NAD+ <=> Acetaldehyde + NADH + H+ (R00754, EC 1.1.1.1). Catalysed by S-(hydroxymethyl)glutathione dehydrogenase / alcohol dehydrogenase: Patl_1438, Patl_1829; alcohol dehydrogenase: Patl_1481.
- (R)-S-Lactoylglutathione => (R)-Lactate. (R)-S-Lactoylglutathione + H2O <=> Glutathione + (R)-Lactate (R01736, EC 3.1.2.6). Catalysed by hydroxyacylglutathione hydrolase: Patl_1895.
- (R)-Lactaldehyde <=> Methylglyoxal. (R)-Lactaldehyde + NAD+ <=> Methylglyoxal + NADH + H+ (R02527, EC 1.1.1.79). Catalysed by glyoxylate/hydroxypyruvate reductase: Patl_1447.
- Methylglyoxal => Pyruvate. Methylglyoxal + NAD+ + H2O <=> Pyruvate + NADH + H+ (R00203, EC 1.2.1.22). Catalysed by lactaldehyde dehydrogenase / glycolaldehyde dehydrogenase: Patl_2553.
- (S)-Lactaldehyde => (S)-Lactate. (S)-Lactaldehyde + NAD+ + H2O <=> (S)-Lactate + NADH + H+ (R01446, EC 1.2.1.22). Catalysed by lactaldehyde dehydrogenase / glycolaldehyde dehydrogenase: Patl_2553.
- (R)-S-Lactoylglutathione <=> Methylglyoxal. (R)-S-Lactoylglutathione <=> Glutathione + Methylglyoxal (R02530, EC 4.4.1.5). Catalysed by lactoylglutathione lyase: Patl_1402, Patl_2635.
- Ethanol <=> Acetaldehyde. Ethanol + 2 Ferricytochrome c <=> 2 Ferrocytochrome c + Acetaldehyde + 2 H+ (R05198, EC 1.1.2.8). Catalysed by alcohol dehydrogenase (cytochrome c): Patl_1855.

Other genes on the map:
- Patl_2800: fumarylacetoacetate (FAA) hydrolase [K29029; EC 5.3.2.2]

Name of this pathway: Pyruvate metabolism - Paraglaciecola sp. T6c
KEGG pathway pat00620
Class: Metabolism > Carbohydrate metabolism

Modules complete in this genome:
- Phosphate acetyltransferase-acetate kinase pathway, acetyl-CoA => acetate (M00579)
- CAM (Crassulacean acid metabolism), dark (M00168)
- Pyruvate oxidation, pyruvate => acetyl-CoA (M00307)
